Fatty acid biosynthesis - Brenneria nigrifluens
KEGG pathway bng00061
Organism: Brenneria nigrifluens (Prokaryotes > Bacteria > Enterobacteria > Brenneria)
Derived from the reference map by orthology, which does not show that the pathway is active here.
Class: Metabolism > Lipid metabolism

[Fatty acid biosynthesis, elongation (module M00083, complete in this genome)]
Step 1: Acetyl-[acyl-carrier protein] + Malonyl-[acyl-carrier protein] => Acetoacetyl-[acp]. Acetyl-[acyl-carrier protein] + Malonyl-[acyl-carrier protein] <=> Acetoacetyl-[acp] + CO2 + Acyl-carrier protein (R04355, EC 2.3.1.179, 2.3.1.41). Catalysed by 3-oxoacyl-[acyl-carrier-protein] synthase I: EH206_22605, EH206_06795; 3-oxoacyl-[acyl-carrier-protein] synthase II: EH206_08390, EH206_22620, EH206_19750.
Step 2: Acetoacetyl-[acp] <=> (3R)-3-Hydroxybutanoyl-[acyl-carrier protein]. (3R)-3-Hydroxybutanoyl-[acyl-carrier protein] + NADP+ <=> Acetoacetyl-[acp] + NADPH + H+ (R04533, EC 1.1.1.100). Catalysed by 3-oxoacyl-[acyl-carrier protein] reductase: fabG (EH206_08380), fabG (EH206_22615), EH206_17630, EH206_16040, EH206_20490.
Step 3: (3R)-3-Hydroxybutanoyl-[acyl-carrier protein] <=> But-2-enoyl-[acyl-carrier protein]. (3R)-3-Hydroxybutanoyl-[acyl-carrier protein] <=> But-2-enoyl-[acyl-carrier protein] + H2O (R04428, EC 4.2.1.59). Catalysed by 3-hydroxyacyl-[acyl-carrier protein] dehydratase / trans-2-decenoyl-[acyl-carrier protein] isomerase: EH206_08120; 3-hydroxyacyl-[acyl-carrier-protein] dehydratase: fabZ (EH206_17450).
Step 4: But-2-enoyl-[acyl-carrier protein] <=> Butyryl-[acp]. Butyryl-[acp] + NAD+ <=> But-2-enoyl-[acyl-carrier protein] + NADH + H+ (R04429, EC 1.3.1.9). Catalysed by enoyl-[acyl-carrier protein] reductase I: fabI (EH206_09070). Alternatively: Butyryl-[acp] + NADP+ <=> But-2-enoyl-[acyl-carrier protein] + NADPH + H+ (R04430, EC 1.3.1.10). Catalysed by enoyl-[acyl-carrier protein] reductase I: fabI.
Step 5: Butyryl-[acp] + Malonyl-[acyl-carrier protein] => 3-Oxohexanoyl-[acp]. Butyryl-[acp] + Malonyl-[acyl-carrier protein] <=> 3-Oxohexanoyl-[acp] + CO2 + Acyl-carrier protein (R04952, EC 2.3.1.179, 2.3.1.41). Catalysed by 3-oxoacyl-[acyl-carrier-protein] synthase I: EH206_22605, EH206_06795; 3-oxoacyl-[acyl-carrier-protein] synthase II: EH206_08390, EH206_22620, EH206_19750.
Step 6: 3-Oxohexanoyl-[acp] <=> (3R)-3-Hydroxyhexanoyl-[acyl-carrier protein]. (3R)-3-Hydroxyhexanoyl-[acyl-carrier protein] + NADP+ <=> 3-Oxohexanoyl-[acp] + NADPH + H+ (R04953, EC 1.1.1.100). Catalysed by 3-oxoacyl-[acyl-carrier protein] reductase: fabG, EH206_17630, EH206_16040, EH206_20490.
Step 7: (3R)-3-Hydroxyhexanoyl-[acyl-carrier protein] <=> trans-Hex-2-enoyl-[acp]. (3R)-3-Hydroxyhexanoyl-[acyl-carrier protein] <=> trans-Hex-2-enoyl-[acp] + H2O (R04954, EC 4.2.1.59). Catalysed by 3-hydroxyacyl-[acyl-carrier protein] dehydratase / trans-2-decenoyl-[acyl-carrier protein] isomerase: EH206_08120; 3-hydroxyacyl-[acyl-carrier-protein] dehydratase: fabZ.
Step 8: trans-Hex-2-enoyl-[acp] <=> Hexanoyl-[acp]. Hexanoyl-[acp] + NAD+ <=> trans-Hex-2-enoyl-[acp] + NADH + H+ (R04955, EC 1.3.1.9). Catalysed by enoyl-[acyl-carrier protein] reductase I: fabI. Alternatively: Hexanoyl-[acp] + NADP+ <=> trans-Hex-2-enoyl-[acp] + NADPH + H+ (R04956, EC 1.3.1.10). Catalysed by enoyl-[acyl-carrier protein] reductase I: fabI.
Step 9: Hexanoyl-[acp] + Malonyl-[acyl-carrier protein] => 3-Oxooctanoyl-[acp]. Hexanoyl-[acp] + Malonyl-[acyl-carrier protein] <=> 3-Oxooctanoyl-[acp] + CO2 + Acyl-carrier protein (R04957, EC 2.3.1.179, 2.3.1.41). Catalysed by 3-oxoacyl-[acyl-carrier-protein] synthase I: EH206_22605, EH206_06795; 3-oxoacyl-[acyl-carrier-protein] synthase II: EH206_08390, EH206_22620, EH206_19750.
Step 10: 3-Oxooctanoyl-[acp] <=> (3R)-3-Hydroxyoctanoyl-[acyl-carrier protein]. (3R)-3-Hydroxyoctanoyl-[acyl-carrier protein] + NADP+ <=> 3-Oxooctanoyl-[acp] + NADPH + H+ (R04536, EC 1.1.1.100). Catalysed by 3-oxoacyl-[acyl-carrier protein] reductase: fabG, EH206_17630, EH206_16040, EH206_20490.
Step 11: (3R)-3-Hydroxyoctanoyl-[acyl-carrier protein] <=> trans-Oct-2-enoyl-[acp]. (3R)-3-Hydroxyoctanoyl-[acyl-carrier protein] <=> trans-Oct-2-enoyl-[acp] + H2O (R04537, EC 4.2.1.59). Catalysed by 3-hydroxyacyl-[acyl-carrier protein] dehydratase / trans-2-decenoyl-[acyl-carrier protein] isomerase: EH206_08120; 3-hydroxyacyl-[acyl-carrier-protein] dehydratase: fabZ.
Step 12: trans-Oct-2-enoyl-[acp] <=> Octanoyl-[acp]. Octanoyl-[acp] + NAD+ <=> trans-Oct-2-enoyl-[acp] + NADH + H+ (R04958, EC 1.3.1.9). Catalysed by enoyl-[acyl-carrier protein] reductase I: fabI. Alternatively: Octanoyl-[acp] + NADP+ <=> trans-Oct-2-enoyl-[acp] + NADPH + H+ (R04959, EC 1.3.1.10). Catalysed by enoyl-[acyl-carrier protein] reductase I: fabI.
Step 13: Octanoyl-[acp] + Malonyl-[acyl-carrier protein] => 3-Oxodecanoyl-[acp]. Octanoyl-[acp] + Malonyl-[acyl-carrier protein] <=> 3-Oxodecanoyl-[acp] + CO2 + Acyl-carrier protein (R04960, EC 2.3.1.179, 2.3.1.41). Catalysed by 3-oxoacyl-[acyl-carrier-protein] synthase I: EH206_22605, EH206_06795; 3-oxoacyl-[acyl-carrier-protein] synthase II: EH206_08390, EH206_22620, EH206_19750.
Step 14: 3-Oxodecanoyl-[acp] <=> (3R)-3-Hydroxydecanoyl-[acyl-carrier protein]. (3R)-3-Hydroxydecanoyl-[acyl-carrier protein] + NADP+ <=> 3-Oxodecanoyl-[acp] + NADPH (R04534, EC 1.1.1.100). Catalysed by 3-oxoacyl-[acyl-carrier protein] reductase: fabG, EH206_17630, EH206_16040, EH206_20490.
Step 15: (3R)-3-Hydroxydecanoyl-[acyl-carrier protein] <=> trans-Dec-2-enoyl-[acp]. (3R)-3-Hydroxydecanoyl-[acyl-carrier protein] <=> trans-Dec-2-enoyl-[acp] + H2O (R04535, EC 4.2.1.59). Catalysed by 3-hydroxyacyl-[acyl-carrier protein] dehydratase / trans-2-decenoyl-[acyl-carrier protein] isomerase: EH206_08120; 3-hydroxyacyl-[acyl-carrier-protein] dehydratase: fabZ.
Step 16: trans-Dec-2-enoyl-[acp] <=> Decanoyl-[acp]. Decanoyl-[acp] + NAD+ <=> trans-Dec-2-enoyl-[acp] + NADH + H+ (R04961, EC 1.3.1.9). Catalysed by enoyl-[acyl-carrier protein] reductase I: fabI. Alternatively: Decanoyl-[acp] + NADP+ <=> trans-Dec-2-enoyl-[acp] + NADPH + H+ (R04962, EC 1.3.1.10). Catalysed by enoyl-[acyl-carrier protein] reductase I: fabI.
Step 17: Decanoyl-[acp] + Malonyl-[acyl-carrier protein] => 3-Oxododecanoyl-[acp]. Decanoyl-[acp] + Malonyl-[acyl-carrier protein] <=> 3-Oxododecanoyl-[acp] + CO2 + Acyl-carrier protein (R04963, EC 2.3.1.179, 2.3.1.41). Catalysed by 3-oxoacyl-[acyl-carrier-protein] synthase I: EH206_22605, EH206_06795; 3-oxoacyl-[acyl-carrier-protein] synthase II: EH206_08390, EH206_22620, EH206_19750.
Step 18: 3-Oxododecanoyl-[acp] <=> (3R)-3-Hydroxydodecanoyl-[acyl-carrier protein]. (3R)-3-Hydroxydodecanoyl-[acyl-carrier protein] + NADP+ <=> 3-Oxododecanoyl-[acp] + NADPH + H+ (R04964, EC 1.1.1.100). Catalysed by 3-oxoacyl-[acyl-carrier protein] reductase: fabG, EH206_17630, EH206_16040, EH206_20490.
Step 19: (3R)-3-Hydroxydodecanoyl-[acyl-carrier protein] <=> trans-Dodec-2-enoyl-[acp]. (3R)-3-Hydroxydodecanoyl-[acyl-carrier protein] <=> trans-Dodec-2-enoyl-[acp] + H2O (R04965, EC 4.2.1.59). Catalysed by 3-hydroxyacyl-[acyl-carrier protein] dehydratase / trans-2-decenoyl-[acyl-carrier protein] isomerase: EH206_08120; 3-hydroxyacyl-[acyl-carrier-protein] dehydratase: fabZ.
Step 20: trans-Dodec-2-enoyl-[acp] <=> Dodecanoyl-[acyl-carrier protein]. Dodecanoyl-[acyl-carrier protein] + NAD+ <=> trans-Dodec-2-enoyl-[acp] + NADH + H+ (R04724, EC 1.3.1.9). Catalysed by enoyl-[acyl-carrier protein] reductase I: fabI. Alternatively: Dodecanoyl-[acyl-carrier protein] + NADP+ <=> trans-Dodec-2-enoyl-[acp] + NADPH + H+ (R04725, EC 1.3.1.10). Catalysed by enoyl-[acyl-carrier protein] reductase I: fabI.
Step 21: Dodecanoyl-[acyl-carrier protein] + Malonyl-[acyl-carrier protein] => 3-Oxotetradecanoyl-[acp]. Dodecanoyl-[acyl-carrier protein] + Malonyl-[acyl-carrier protein] <=> 3-Oxotetradecanoyl-[acp] + CO2 + Acyl-carrier protein (R04726, EC 2.3.1.179, 2.3.1.41). Catalysed by 3-oxoacyl-[acyl-carrier-protein] synthase I: EH206_22605, EH206_06795; 3-oxoacyl-[acyl-carrier-protein] synthase II: EH206_08390, EH206_22620, EH206_19750.
Step 22: 3-Oxotetradecanoyl-[acp] <=> (3R)-3-Hydroxytetradecanoyl-[acyl-carrier protein]. (3R)-3-Hydroxytetradecanoyl-[acyl-carrier protein] + NADP+ <=> 3-Oxotetradecanoyl-[acp] + NADPH + H+ (R04566, EC 1.1.1.100). Catalysed by 3-oxoacyl-[acyl-carrier protein] reductase: fabG, EH206_17630, EH206_16040, EH206_20490.
Step 23: (3R)-3-Hydroxytetradecanoyl-[acyl-carrier protein] <=> trans-Tetradec-2-enoyl-[acp]. (3R)-3-Hydroxytetradecanoyl-[acyl-carrier protein] <=> trans-Tetradec-2-enoyl-[acp] + H2O (R04568, EC 4.2.1.59). Catalysed by 3-hydroxyacyl-[acyl-carrier protein] dehydratase / trans-2-decenoyl-[acyl-carrier protein] isomerase: EH206_08120; 3-hydroxyacyl-[acyl-carrier-protein] dehydratase: fabZ.
Step 24: trans-Tetradec-2-enoyl-[acp] <=> Tetradecanoyl-[acp]. Tetradecanoyl-[acp] + NAD+ <=> trans-Tetradec-2-enoyl-[acp] + NADH + H+ (R04966, EC 1.3.1.9). Catalysed by enoyl-[acyl-carrier protein] reductase I: fabI. Alternatively: Tetradecanoyl-[acp] + NADP+ <=> trans-Tetradec-2-enoyl-[acp] + NADPH + H+ (R04967, EC 1.3.1.10). Catalysed by enoyl-[acyl-carrier protein] reductase I: fabI.
Step 25: Tetradecanoyl-[acp] + Malonyl-[acyl-carrier protein] => 3-Oxohexadecanoyl-[acp]. Tetradecanoyl-[acp] + Malonyl-[acyl-carrier protein] <=> 3-Oxohexadecanoyl-[acp] + CO2 + Acyl-carrier protein (R04968, EC 2.3.1.179, 2.3.1.41). Catalysed by 3-oxoacyl-[acyl-carrier-protein] synthase I: EH206_22605, EH206_06795; 3-oxoacyl-[acyl-carrier-protein] synthase II: EH206_08390, EH206_22620, EH206_19750.
Step 26: 3-Oxohexadecanoyl-[acp] <=> (3R)-3-Hydroxypalmitoyl-[acyl-carrier protein]. (3R)-3-Hydroxypalmitoyl-[acyl-carrier protein] + NADP+ <=> 3-Oxohexadecanoyl-[acp] + NADPH + H+ (R04543, EC 1.1.1.100). Catalysed by 3-oxoacyl-[acyl-carrier protein] reductase: fabG, EH206_17630, EH206_16040, EH206_20490.
Step 27: (3R)-3-Hydroxypalmitoyl-[acyl-carrier protein] <=> trans-Hexadec-2-enoyl-[acp]. (3R)-3-Hydroxypalmitoyl-[acyl-carrier protein] <=> trans-Hexadec-2-enoyl-[acp] + H2O (R04544, EC 4.2.1.59). Catalysed by 3-hydroxyacyl-[acyl-carrier protein] dehydratase / trans-2-decenoyl-[acyl-carrier protein] isomerase: EH206_08120; 3-hydroxyacyl-[acyl-carrier-protein] dehydratase: fabZ.
Step 28: trans-Hexadec-2-enoyl-[acp] <=> Hexadecanoyl-[acp]. Hexadecanoyl-[acp] + NAD+ <=> trans-Hexadec-2-enoyl-[acp] + NADH + H+ (R04969, EC 1.3.1.9). Catalysed by enoyl-[acyl-carrier protein] reductase I: fabI. Alternatively: Hexadecanoyl-[acp] + NADP+ <=> trans-Hexadec-2-enoyl-[acp] + NADPH + H+ (R04970, EC 1.3.1.10). Catalysed by enoyl-[acyl-carrier protein] reductase I: fabI.

[Fatty acid biosynthesis, initiation (module M00082, complete in this genome)]
Step 1: Acetyl-CoA <=> Malonyl-CoA. ATP + Acetyl-CoA + HCO3- <=> ADP + Orthophosphate + Malonyl-CoA (R00742, EC 6.4.1.2). Catalysed by acetyl-CoA carboxylase, biotin carboxylase subunit: EH206_16575, accC (EH206_20985); acetyl-CoA carboxylase carboxyl transferase subunit alpha: accA (EH206_17425); acetyl-CoA carboxylase carboxyl transferase subunit beta: accD (EH206_06835); acetyl-CoA carboxylase biotin carboxyl carrier protein: EH206_14765, EH206_20980, EH206_16570.
Step 2: Malonyl-CoA => Malonyl-[acyl-carrier protein]. Malonyl-CoA + Acyl-carrier protein <=> CoA + Malonyl-[acyl-carrier protein] (R01626, EC 2.3.1.39). Catalysed by [acyl-carrier-protein] S-malonyltransferase: fabD (EH206_08375).
Step 3: From the substrate of step 1: Acetyl-CoA => Acetyl-[acyl-carrier protein]. Reaction R01624. No gene is listed for this step.
Step 4: Acetyl-[acyl-carrier protein] + Malonyl-[acyl-carrier protein] => Acetoacetyl-[acp]. Reaction R04355 (EH206_22605, EH206_06795, EH206_08390, EH206_22620, EH206_19750), as in step 1 of module M00083.
  Alternative to steps 3-4: Acetyl-CoA + Malonyl-[acyl-carrier protein] => Acetoacetyl-[acp]. Acetyl-CoA + Malonyl-[acyl-carrier protein] <=> Acetoacetyl-[acp] + CoA + CO2 (R10707, EC 2.3.1.180). Catalysed by 3-oxoacyl-[acyl-carrier-protein] synthase III: EH206_08370, EH206_02615.

[Further reactions]
  Hexadecanoic acid => Palmitoyl-CoA. ATP + Hexadecanoic acid + CoA <=> AMP + Palmitoyl-CoA + Diphosphate (R01280, EC 6.2.1.3). Catalysed by long-chain-fatty-acid---CoA ligase: EH206_03460, fadD (EH206_11450), EH206_19760, EH206_07725.
  Acyl-[acyl-carrier protein] + Malonyl-[acyl-carrier protein] => 3-Oxoacyl-[acyl-carrier protein]. Acyl-[acyl-carrier protein] + Malonyl-[acyl-carrier protein] <=> 3-Oxoacyl-[acyl-carrier protein] + CO2 + Acyl-carrier protein (R02768, EC 2.3.1.179, 2.3.1.41). Catalysed by 3-oxoacyl-[acyl-carrier-protein] synthase I: EH206_22605, EH206_06795; 3-oxoacyl-[acyl-carrier-protein] synthase II: EH206_08390, EH206_22620, EH206_19750.
  3-Oxoacyl-[acyl-carrier protein] <=> (3R)-3-Hydroxyacyl-[acyl-carrier protein]. (3R)-3-Hydroxyacyl-[acyl-carrier protein] + NADP+ <=> 3-Oxoacyl-[acyl-carrier protein] + NADPH + H+ (R02767, EC 1.1.1.100). Catalysed by 3-oxoacyl-[acyl-carrier protein] reductase: fabG, EH206_17630, EH206_16040, EH206_20490.
  (3R)-3-Hydroxyacyl-[acyl-carrier protein] <=> trans-2,3-Dehydroacyl-[acyl-carrier protein]. (3R)-3-Hydroxyacyl-[acyl-carrier protein] <=> trans-2,3-Dehydroacyl-[acyl-carrier protein] + H2O (R10208, EC 4.2.1.59). Catalysed by 3-hydroxyacyl-[acyl-carrier protein] dehydratase / trans-2-decenoyl-[acyl-carrier protein] isomerase: EH206_08120; 3-hydroxyacyl-[acyl-carrier-protein] dehydratase: fabZ.
  trans-2,3-Dehydroacyl-[acyl-carrier protein] <=> Acyl-[acyl-carrier protein]. Acyl-[acyl-carrier protein] + NAD+ <=> trans-2,3-Dehydroacyl-[acyl-carrier protein] + NADH + H+ (R01403, EC 1.3.1.9). Catalysed by enoyl-[acyl-carrier protein] reductase I: fabI.
  trans-2,3-Dehydroacyl-[acyl-carrier protein] <=> Acyl-[acyl-carrier protein]. Acyl-[acyl-carrier protein] + NADP+ <=> trans-2,3-Dehydroacyl-[acyl-carrier protein] + NADPH + H+ (R01404, EC 1.3.1.10). Catalysed by enoyl-[acyl-carrier protein] reductase I: fabI.
  Hexadecanoyl-[acp] + Malonyl-[acyl-carrier protein] => 3-Oxostearoyl-[acp]. Hexadecanoyl-[acp] + Malonyl-[acyl-carrier protein] <=> 3-Oxostearoyl-[acp] + Acyl-carrier protein + CO2 (R07762, EC 2.3.1.179, 2.3.1.41). Catalysed by 3-oxoacyl-[acyl-carrier-protein] synthase I: EH206_22605, EH206_06795; 3-oxoacyl-[acyl-carrier-protein] synthase II: EH206_08390, EH206_22620, EH206_19750.
  3-Oxostearoyl-[acp] <=> (3R)-3-Hydroxyoctadecanoyl-[acyl-carrier protein]. 3-Oxostearoyl-[acp] + NADPH + H+ <=> (3R)-3-Hydroxyoctadecanoyl-[acyl-carrier protein] + NADP+ (R07763, EC 1.1.1.100). Catalysed by 3-oxoacyl-[acyl-carrier protein] reductase: fabG, EH206_17630, EH206_16040, EH206_20490.
  (3R)-3-Hydroxyoctadecanoyl-[acyl-carrier protein] <=> (2E)-Octadecenoyl-[acp]. (3R)-3-Hydroxyoctadecanoyl-[acyl-carrier protein] <=> (2E)-Octadecenoyl-[acp] + H2O (R07764, EC 2.3.1.-, 4.2.1.-). Catalysed by 3-hydroxyacyl-[acyl-carrier-protein] dehydratase: fabZ.
  (2E)-Octadecenoyl-[acp] <=> Octadecanoyl-[acyl-carrier protein]. (2E)-Octadecenoyl-[acp] + NADH + H+ <=> Octadecanoyl-[acyl-carrier protein] + NAD+ (R07765, EC 1.3.1.9). Catalysed by enoyl-[acyl-carrier protein] reductase I: fabI.
  trans-Dec-2-enoyl-[acp] <=> cis-Dec-3-enoyl-[acp] (R07639, EC 5.3.3.14). Catalysed by 3-hydroxyacyl-[acyl-carrier protein] dehydratase / trans-2-decenoyl-[acyl-carrier protein] isomerase: EH206_08120.
  Long-chain fatty acid => Long-chain acyl-CoA. ATP + Long-chain fatty acid + CoA <=> AMP + Diphosphate + Long-chain acyl-CoA (R00390, EC 6.2.1.3). Catalysed by long-chain-fatty-acid---CoA ligase: EH206_03460, fadD, EH206_19760, EH206_07725.

[Other genes on the map]
  EH206_08385: acyl carrier protein [K02078]
  EH206_22555: acyl carrier protein [K02078]
  EH206_22560: acyl carrier protein [K02078]
  EH206_19740: acyl carrier protein [K02078]

[Modules complete in this genome]
  beta-Oxidation, acyl-CoA synthesis (M00086)
  Fatty acid biosynthesis, initiation (M00082)
  Fatty acid biosynthesis, elongation (M00083)
